Organism: Succinivibrio dextrinosolvens. Proteins placed by automatic annotation (unreviewed entries).

Sub-pathway: dUMP from dCTP (dUTP route)
Step 2 of 2: dUTP diphosphatase (EC 3.6.1.23). Genes: dut (SAMN04487865_100294, A0A662Z8A2)
  dUTP + H2O = dUMP + diphosphate + H(+) [RHEA:10248]

Pathway: dUMP biosynthesis (pyrimidine metabolism) in Succinivibrio dextrinosolvens.
